Organism: Medicago truncatula
Source: MapMan bin assignment (PLAZA 5.0)

Ribonucleoprotein (1):
Medtr1g064230

Ribonucleoprotein (2):
Medtr3g075500, Medtr4g104470

Ribonucleoprotein (2):
Medtr1g056520 Medtr7g106440

Ribonucleoprotein (1):
Medtr5g030020

MapMan bin: RNA processing > organelle machinery > plastidial mRNA stabilisation
Identifier: 16.11.2
Parent bin: RNA processing > organelle machinery
Child terms with annotated genes: RNA processing > organelle machinery > plastidial mRNA stabilisation > ribonucleoprotein (CP29) (1); RNA processing > organelle machinery > plastidial mRNA stabilisation > ribonucleoprotein (CP31) (2); RNA processing > organelle machinery > plastidial mRNA stabilisation > ribonucleoprotein (CP33a) (2); RNA processing > organelle machinery > plastidial mRNA stabilisation > ribonucleoprotein (CP33b) (1)
